# RNA processing > mRNA silencing > miRNA pathway > HYL1-interacting scaffold factor (CARP9)

Organism: Digitaria exilis
Source: MapMan bin assignment (PLAZA 5.0)

Genes assigned to this bin (2):
- Dexi9A01G0044840
- Dexi9B01G0044180

Identifier: 16.9.2.4
Parent bin: RNA processing > mRNA silencing > miRNA pathway
